Pathway: Ribosome biogenesis in eukaryotes - Pelecanus crispus (Dalmatian pelican)
KEGG pathway pcri03008
Organism: Pelecanus crispus (Dalmatian pelican) (Eukaryotes > Animals > Birds > other Neoaves)
The steps and any description are KEGG's general ones. This genome's genes are matched to them by orthology.
Class: Genetic Information Processing > Translation

Ribosomes are the cellular factories responsible for making proteins. In eukaryotes, ribosome biogenesis involves the production and correct assembly of four rRNAs and about 80 ribosomal proteins. It requires hundreds of factors not present in the mature particle. In the absence of these proteins, ribosome biogenesis is stalled and cell growth is terminated even under optimal growth conditions. The primary pre-rRNA transcript is assembled into the 90S pre-ribosome, which contains both 40S and 60S assembly factors. Within this complex, the pre-rRNA is cleaved. pre-60S ribosomes are subjected to several sequential processing steps in the nucleoplasm involving numerous assembly intermediates before it is exported to the cytoplasm and matured into the 60S ribosomal subunit. The pre-40S ribosome is matured to the small ribosomal subunit in the cytoplasm by cleavage.

## Genes
CSNK2A1 (104025521): casein kinase II subunit alpha [K03097; EC 2.7.11.1]
CSNK2A2 (104030907): casein kinase II subunit alpha' [K03097; EC 2.7.11.1]
NOL6 (104027236): nucleolar protein 6 [K14544]
RRP7A (104025598): ribosomal RNA-processing protein 7 homolog A [K14545]
WDR43 (104038816): WD repeat-containing protein 43 [K14546]
UTP15 (104035872): U3 small nucleolar RNA-associated protein 15 homolog [K14549]
HEATR1 (104034934): HEAT repeat-containing protein 1 [K14550]
WDR75 (104031798): WD repeat-containing protein 75 [K14552]
UTP18 (104024639): U3 small nucleolar RNA-associated protein 18 homolog [K14553]
WDR36 (104024390): WD repeat-containing protein 36 [K14554]
TBL3 (104024260): transducin beta-like protein 3 [K14555]
WDR3 (104027219): WD repeat-containing protein 3 [K14556]
UTP6 (104032020): LOW QUALITY PROTEIN: U3 small nucleolar RNA-associated protein 6 homolog [K14557]
PWP2 (104038443): periodic tryptophan protein 2 homolog [K14558]
MPHOSPH10 (104029266): U3 small nucleolar ribonucleoprotein protein MPP10 [K14559]
TCOF1 (104028636): treacle protein [K14562]
NOP58 (104037265): nucleolar protein 58 [K14565]
SNU13 (104026191): NHP2-like protein 1 [K12845]
GAR1 (104033555): H/ACA ribonucleoprotein complex subunit 1 [K11128]
FCF1 (104025824): rRNA-processing protein FCF1 homolog [K14566]
UTP14A (104038082): U3 small nucleolar RNA-associated protein 14 homolog A-like [K14567]
DROSHA (104033695): ribonuclease 3 [K03685; EC 3.1.26.3]
EMG1 (104032054): ribosomal RNA small subunit methyltransferase NEP1 [K14568; EC 2.1.1.260]
BMS1 (104030295): ribosome biogenesis protein BMS1 homolog [K14569]
NAT10 (104024200): N-acetyltransferase 10 [K14521; EC 2.3.1.-]
RCL1 (104036739): RNA 3'-terminal phosphate cyclase-like protein [K11108]
POP1 (104036587): ribonucleases P/MRP protein subunit POP1 [K01164; EC 3.1.26.5]
RPP38 (104026418): ribonuclease P protein subunit p38 [K14523; EC 3.1.26.5]
POP4 (104034848): ribonuclease P protein subunit p29 [K03538; EC 3.1.26.5]
RPP25 (104026824): ribonuclease P protein subunit p25 [K14525; EC 3.1.26.5]
RPP25L (104027455): ribonuclease P protein subunit p25-like protein [K14525; EC 3.1.26.5]
RPP30 (104025007): ribonuclease P protein subunit p30 [K03539; EC 3.1.26.5]
RPP40 (104037207): ribonuclease P protein subunit p40 [K14530; EC 3.1.26.5]
104028563: RNA exonuclease 1 homolog [K14570; EC 3.1.-.-]
REXO5 (104035709): putative RNA exonuclease NEF-sp [K14570; EC 3.1.-.-]
REXO1 (104037055): RNA exonuclease 1 homolog [K14570; EC 3.1.-.-]
REXO2 (104028393): oligoribonuclease, mitochondrial [K13288; EC 3.1.-.-]
XRN1 (104024462): 5'-3' exoribonuclease 1 [K12618; EC 3.1.13.-]
XRN2 (104024429): 5'-3' exoribonuclease 2 [K12619; EC 3.1.13.-]
GTPBP4 (104038185): nucleolar GTP-binding protein 1 [K06943]
GNL2 (104024313): nucleolar GTP-binding protein 2 [K14537]
GNL3 (104024059): guanine nucleotide-binding protein-like 3 [K14538]
NVL (104024217): nuclear valosin-containing protein-like [K14571]
NOB1 (104033174): RNA-binding protein NOB1 [K11883]
RAN (104026187): GTP-binding nuclear protein Ran [K07936]
XPO1 (104024406): exportin-1 [K14290]
NMD3 (104027948): 60S ribosomal export protein NMD3 [K07562]
NXT2 (104025046): NTF2-related export protein 2 [K14285]
EIF6 (104033981): LOW QUALITY PROTEIN: eukaryotic translation initiation factor 6 [K03264]
SBDS (104031548): ribosome maturation protein SBDS [K14574]
EFL1 (104038171): elongation factor Tu GTP-binding domain-containing protein 1 [K14536; EC 3.6.5.-]
LSG1 (104033722): large subunit GTPase 1 homolog [K14539; EC 3.6.1.-]
AFG2A (104030289): spermatogenesis-associated protein 5 [K14575]
AK6 (104024437): adenylate kinase isoenzyme 6 [K18532; EC 2.7.4.3]
RIOK1 (104024044): serine/threonine-protein kinase RIO1 [K07178; EC 2.7.11.1]
104027914: serine/threonine-protein kinase RIO2-like [K07179; EC 2.7.11.1]
